A KEGG organism pathway
Organism: Shinella zoogloeoides (Prokaryotes > Bacteria > Alphaproteobacteria > Shinella)
Projected from a reference pathway through KEGG orthologs, so not all of it need apply to this organism.

Reaction sequence 1 (genes listed for only part of it)
1. L-Glutamate => 4-Aminobutanoate. Reaction R00261. No gene is listed for this step.
2. 4-Aminobutanoate <=> Succinate semialdehyde. 4-Aminobutanoate + 2-Oxoglutarate <=> Succinate semialdehyde + L-Glutamate (R01648, EC 2.6.1.19). Catalysed by 4-aminobutyrate aminotransferase: K8M09_20085, K8M09_21510.
3. Succinate semialdehyde => Succinate. Succinate semialdehyde + NAD+ + H2O <=> Succinate + NADH + H+ (R00713, EC 1.2.1.16). Catalysed by succinate-semialdehyde dehydrogenase / glutarate-semialdehyde dehydrogenase: gabD (K8M09_17365), K8M09_20080, K8M09_20655. Alternatively: Succinate semialdehyde + NADP+ + H2O <=> Succinate + NADPH + H+ (R00714, EC 1.2.1.16, 1.2.1.79). Catalysed by succinate-semialdehyde dehydrogenase / glutarate-semialdehyde dehydrogenase: gabD, K8M09_20080, K8M09_20655.

Reaction sequence 2 (genes listed for only part of it)
1. Acetyl-CoA <=> Acetoacetyl-CoA. 2 Acetyl-CoA <=> CoA + Acetoacetyl-CoA (R00238, EC 2.3.1.9). Catalysed by acetyl-CoA C-acetyltransferase: K8M09_01105, K8M09_03645, K8M09_07280, K8M09_16115, K8M09_20650.
2. Acetoacetyl-CoA + Acetyl-CoA => (S)-3-Hydroxy-3-methylglutaryl-CoA. Reaction R01978. No gene is listed for this step.
3. (S)-3-Hydroxy-3-methylglutaryl-CoA => Acetoacetate + Acetyl-CoA. (S)-3-Hydroxy-3-methylglutaryl-CoA <=> Acetyl-CoA + Acetoacetate (R01360, EC 4.1.3.4). Catalysed by hydroxymethylglutaryl-CoA lyase: K8M09_01480.
4. Acetoacetate <=> (R)-3-Hydroxybutanoate. (R)-3-Hydroxybutanoate + NAD+ <=> Acetoacetate + NADH + H+ (R01361, EC 1.1.1.30). Catalysed by 3-hydroxybutyrate dehydrogenase: K8M09_11960.
5. From the product of step 3: Acetoacetate => Acetone. Reaction R01366. No gene is listed for this step.

Further reactions
  Acetoacetate => Acetoacetyl-CoA. ATP + Acetoacetate + CoA <=> AMP + Diphosphate + Acetoacetyl-CoA (R01357, EC 6.2.1.16). Catalysed by acetoacetyl-CoA synthetase: K8M09_02210.
  Succinate <=> Fumarate. Quinone + Succinate <=> Hydroquinone + Fumarate (R02164, EC 1.3.5.1). Catalysed by succinate dehydrogenase flavoprotein subunit: sdhA (K8M09_15900); succinate dehydrogenase iron-sulfur subunit: K8M09_15895; succinate dehydrogenase cytochrome b subunit: sdhC (K8M09_15910); succinate dehydrogenase membrane anchor subunit: sdhD (K8M09_15905).
  Pyruvate => (S)-2-Acetolactate. (S)-2-Acetolactate + CO2 <=> 2 Pyruvate (R00226, EC 2.2.1.6). Catalysed by acetolactate synthase I/II/III large subunit: K8M09_01180, K8M09_10130, K8M09_10640, K8M09_12950; acetolactate synthase I/III small subunit: ilvN (K8M09_10125).
  (R)-Acetoin <=> (R,R)-Butane-2,3-diol. (R,R)-Butane-2,3-diol + NAD+ <=> (R)-Acetoin + NADH + H+ (R02946, EC 1.1.1.4). Catalysed by meso-butanediol dehydrogenase / (S,S)-butanediol dehydrogenase / diacetyl reductase: K8M09_02430.
  Diacetyl => (R)-Acetoin. (R)-Acetoin + NAD+ <=> Diacetyl + NADH + H+ (R02855, EC 1.1.1.303). Catalysed by meso-butanediol dehydrogenase / (S,S)-butanediol dehydrogenase / diacetyl reductase: K8M09_02430.
  Diacetyl => (S)-Acetoin. Diacetyl + NADH + H+ <=> (S)-Acetoin + NAD+ (R09078, EC 1.1.1.304). Catalysed by meso-butanediol dehydrogenase / (S,S)-butanediol dehydrogenase / diacetyl reductase: K8M09_02430.
  (S)-Acetoin <=> (S,S)-Butane-2,3-diol. (S,S)-Butane-2,3-diol + NAD+ <=> (S)-Acetoin + NADH + H+ (R03707, EC 1.1.1.76). Catalysed by meso-butanediol dehydrogenase / (S,S)-butanediol dehydrogenase / diacetyl reductase: K8M09_02430.
  Crotonoyl-CoA <=> (S)-3-Hydroxybutanoyl-CoA. (S)-3-Hydroxybutanoyl-CoA <=> Crotonoyl-CoA + H2O (R03026, EC 4.2.1.150, 4.2.1.17). Catalysed by enoyl-CoA hydratase: K8M09_19625; short-chain-enoyl-CoA hydratase: K8M09_14325; 3-hydroxyacyl-CoA dehydrogenase / enoyl-CoA hydratase / 3-hydroxybutyryl-CoA epimerase: K8M09_01120.
  (S)-3-Hydroxybutanoyl-CoA <=> Acetoacetyl-CoA. (S)-3-Hydroxybutanoyl-CoA + NAD+ <=> Acetoacetyl-CoA + NADH + H+ (R01975, EC 1.1.1.35). Catalysed by 3-hydroxyacyl-CoA dehydrogenase / enoyl-CoA hydratase / 3-hydroxybutyryl-CoA epimerase: K8M09_01120.
  (S)-3-Hydroxybutanoyl-CoA <=> Acetoacetyl-CoA. (S)-3-Hydroxybutanoyl-CoA + NADP+ <=> Acetoacetyl-CoA + NADPH + H+ (R01976, EC 1.1.1.157). Catalysed by 3-hydroxybutyryl-CoA dehydrogenase: K8M09_15460, K8M09_18080.
  (S)-3-Hydroxybutanoyl-CoA <=> (R)-3-Hydroxybutanoyl-CoA (R03276, EC 5.1.2.3). Catalysed by 3-hydroxyacyl-CoA dehydrogenase / enoyl-CoA hydratase / 3-hydroxybutyryl-CoA epimerase: K8M09_01120.
  (R)-3-Hydroxybutanoyl-CoA <=> Acetoacetyl-CoA. (R)-3-Hydroxybutanoyl-CoA + NADP+ <=> Acetoacetyl-CoA + NADPH + H+ (R01977, EC 1.1.1.36). Catalysed by acetoacetyl-CoA reductase: K8M09_16110.
  (R)-3-Hydroxybutanoyl-CoA <=> Poly-beta-hydroxybutyrate. n (R)-3-Hydroxybutanoyl-CoA <=> Poly-beta-hydroxybutyrate + n CoA (R04254, EC 2.3.1.304). Catalysed by poly[(R)-3-hydroxyalkanoate] polymerase subunit PhaC: K8M09_02760, phaC (K8M09_07465).
  Poly-beta-hydroxybutyrate <=> (R)-3-((R)-3-Hydroxybutanoyloxy)butanoate. Poly-beta-hydroxybutyrate + H2O <=> Poly[(R)-3-hydroxybutanoate]x + (R)-3-((R)-3-Hydroxybutanoyloxy)butanoate (R05118, EC 3.1.1.75). Catalysed by poly(3-hydroxybutyrate) depolymerase: phaZ (K8M09_17415).
  meso-2,3-Butanediol <=> (R)-Acetoin. meso-2,3-Butanediol + NAD+ <=> (R)-Acetoin + NADH + H+ (R10505, EC 1.1.1.-). Catalysed by meso-butanediol dehydrogenase / (S,S)-butanediol dehydrogenase / diacetyl reductase: K8M09_02430.

The pathway described above: Butanoate metabolism - Shinella zoogloeoides
KEGG pathway szo00650
Class: Metabolism > Carbohydrate metabolism
